Organism: Mycobacterium innocens. Proteins placed by automatic annotation (unreviewed entries).

Sub-pathway: phosphatidylethanolamine from CDP-diacylglycerol
Step 2 of 2: phosphatidylserine decarboxylase (EC 4.1.1.65). Genes: psd_1 (LAUMK13_00478, A0A498PS58)
  a 1,2-diacyl-sn-glycero-3-phospho-L-serine + H(+) = a 1,2-diacyl-sn-glycero-3-phosphoethanolamine + CO2 [RHEA:20828]

Pathway: phosphatidylethanolamine biosynthesis (phospholipid metabolism) in Mycobacterium innocens.
